Mapoly0038s0075 targets
Marchantia polymorpha, PlantRegMap

Family: ERF
Method: promoter scan with the factor's binding motif, no further support

Genes with the motif in their promoter (571):
Mapoly0045s0021, Mapoly0024s0059, Mapoly0036s0027, Mapoly0116s0031, Mapoly0030s0109, Mapoly0003s0191, Mapoly0068s0011, Mapoly0134s0009, Mapoly0109s0063, Mapoly0012s0123, Mapoly0005s0249, Mapoly0002s0092, Mapoly0051s0114, Mapoly0033s0033, Mapoly0105s0008, Mapoly0076s0003, Mapoly0086s0045, Mapoly0132s0011, Mapoly0067s0008, Mapoly0170s0021, Mapoly0035s0114, Mapoly0055s0082, Mapoly0002s0165, Mapoly0056s0112, Mapoly0065s0015,
Mapoly0009s0009, Mapoly0082s0042, Mapoly0123s0038, Mapoly0008s0081, Mapoly0032s0156, Mapoly0031s0102, Mapoly0015s0207, Mapoly0051s0008, Mapoly0011s0139, Mapoly0143s0015, Mapoly0069s0007, Mapoly0061s0041, Mapoly0077s0056, Mapoly0065s0073, Mapoly0082s0086, Mapoly0115s0058, Mapoly0013s0030, Mapoly0001s0079, Mapoly0051s0038, Mapoly0226s0009, Mapoly0093s0057, Mapoly0003s0150, Mapoly0067s0073, Mapoly0011s0205, Mapoly0026s0075,
Mapoly0112s0035, Mapoly0059s0064, Mapoly0144s0031, Mapoly0006s0054, Mapoly0050s0126, Mapoly0009s0075, Mapoly0084s0039, Mapoly0094s0015, Mapoly0006s0008, Mapoly0111s0031, Mapoly0034s0007, Mapoly0038s0058, Mapoly0123s0019, Mapoly0007s0263, Mapoly0094s0073, Mapoly0114s0021, Mapoly0132s0048, Mapoly0043s0038, Mapoly0015s0066, Mapoly0191s0013, Mapoly0023s0151, Mapoly0083s0071, Mapoly0043s0141, Mapoly0089s0066, Mapoly0040s0075,
Mapoly0005s0258, Mapoly0010s0016, Mapoly0015s0079, Mapoly0016s0134, Mapoly0081s0068, Mapoly0093s0024, Mapoly0045s0017, Mapoly0096s0002, Mapoly0027s0016, Mapoly0047s0112, Mapoly0113s0028, Mapoly0156s0024, Mapoly0020s0114, Mapoly0061s0137, Mapoly0042s0089, Mapoly0027s0022, Mapoly0007s0175, Mapoly0031s0179, Mapoly0125s0017, Mapoly0015s0070, Mapoly0015s0012, Mapoly0147s0031, Mapoly0005s0028, Mapoly0174s0002, Mapoly0090s0029,
Mapoly0040s0076, Mapoly0047s0059, Mapoly0002s0117, Mapoly0002s0248, Mapoly0058s0041, Mapoly0056s0041, Mapoly0147s0005, Mapoly0004s0067, Mapoly0039s0022, Mapoly0008s0269, Mapoly0019s0031, Mapoly0063s0066, Mapoly0004s0059, Mapoly0133s0002, Mapoly0192s0009, Mapoly0031s0154, Mapoly0171s0026, Mapoly0028s0005, Mapoly0062s0120, Mapoly0042s0052, Mapoly0009s0034, Mapoly0049s0041, Mapoly0097s0025, Mapoly0114s0019, Mapoly0007s0057,
Mapoly0067s0025, Mapoly0005s0113, Mapoly0001s0038, Mapoly0102s0031, Mapoly0036s0093, Mapoly0069s0006, Mapoly0167s0014, Mapoly0005s0196, Mapoly0001s0374, Mapoly0001s0282, Mapoly0013s0193, Mapoly0034s0136, Mapoly0095s0059, Mapoly0043s0110, Mapoly0076s0052, Mapoly0123s0006, Mapoly0051s0003, Mapoly0132s0007, Mapoly0139s0002, Mapoly0061s0029, Mapoly0010s0177, Mapoly0154s0017, Mapoly0068s0056, Mapoly0701s0001, Mapoly0046s0091,
Mapoly0116s0039, Mapoly0007s0255, Mapoly0038s0054, Mapoly0101s0021, Mapoly0044s0124, Mapoly0064s0060, Mapoly0187s0013, Mapoly0029s0055, Mapoly0020s0086, Mapoly0014s0041, Mapoly0148s0031, Mapoly0104s0002, Mapoly0125s0031, Mapoly0164s0009, Mapoly0005s0170, Mapoly0085s0026, Mapoly0090s0017, Mapoly0152s0017, Mapoly0054s0051, Mapoly0123s0007, Mapoly0008s0223, Mapoly0002s0095, Mapoly0013s0134, Mapoly0006s0229, Mapoly0154s0024,
Mapoly0001s0164, Mapoly0010s0196, Mapoly0002s0015, Mapoly0173s0030, Mapoly0006s0025, Mapoly0085s0070, Mapoly0013s0156, Mapoly0010s0214, Mapoly0074s0001, Mapoly0006s0270, Mapoly0044s0113, Mapoly0079s0041, Mapoly0060s0113, Mapoly0013s0048, Mapoly0101s0015, Mapoly0046s0012, Mapoly0037s0046, Mapoly0073s0027, Mapoly0058s0075, Mapoly0099s0058, Mapoly0037s0125, Mapoly0051s0092, Mapoly0134s0038, Mapoly0200s0005, Mapoly0081s0015,
Mapoly0190s0010, Mapoly0008s0060, Mapoly0098s0044, Mapoly0057s0085, Mapoly0066s0011, Mapoly0001s0508, Mapoly0072s0100, Mapoly0036s0035, Mapoly0009s0189, Mapoly0035s0050, Mapoly0019s0154, Mapoly0016s0074, Mapoly0053s0059, Mapoly0022s0123, Mapoly0072s0053, Mapoly0043s0019, Mapoly0039s0067, Mapoly0068s0071, Mapoly0082s0007, Mapoly0012s0172, Mapoly0002s0318, Mapoly0090s0089, Mapoly0013s0050, Mapoly0014s0170, Mapoly0046s0001,
Mapoly0145s0003, Mapoly0046s0036, Mapoly0001s0530, Mapoly0051s0079, Mapoly0118s0019, Mapoly0083s0082, Mapoly0188s0011, Mapoly0031s0128, Mapoly0027s0054, Mapoly0057s0068, Mapoly0161s0029, Mapoly0062s0026, Mapoly0099s0015, Mapoly0365s0002, Mapoly0041s0033, Mapoly0001s0458, Mapoly0138s0002, Mapoly0078s0048, Mapoly0110s0005, Mapoly0056s0093, Mapoly0057s0088, Mapoly0133s0025, Mapoly0056s0004, Mapoly0133s0027, Mapoly0063s0061,
Mapoly0177s0001, Mapoly0013s0006, Mapoly0026s0096, Mapoly0041s0148, Mapoly0171s0012, Mapoly0029s0126, Mapoly0065s0012, Mapoly0061s0095, Mapoly0044s0023, Mapoly0059s0106, Mapoly0107s0002, Mapoly0005s0165, Mapoly0988s0001, Mapoly0016s0144, Mapoly0025s0053, Mapoly0001s0138, Mapoly0019s0161, Mapoly0047s0094, Mapoly0142s0010, Mapoly0101s0030, Mapoly0021s0005, Mapoly0025s0102, Mapoly0091s0074, Mapoly0377s0001, Mapoly0154s0035,
Mapoly0052s0039, Mapoly0054s0094, Mapoly0001s0464, Mapoly0081s0018, Mapoly0084s0057, Mapoly0045s0072, Mapoly0029s0053, Mapoly0032s0124, Mapoly0021s0127, Mapoly0033s0032, Mapoly0897s0001, Mapoly0158s0036, Mapoly0014s0173, Mapoly0016s0029, Mapoly0180s0026, Mapoly0007s0250, Mapoly0190s0014, Mapoly0140s0013, Mapoly0158s0035, Mapoly0047s0093, Mapoly0005s0061, Mapoly0036s0133, Mapoly0047s0045, Mapoly0079s0018, Mapoly0139s0003,
Mapoly0117s0034, Mapoly0067s0079, Mapoly0151s0038, Mapoly0086s0006, Mapoly0050s0084, Mapoly0044s0020, Mapoly0052s0129, Mapoly0181s0012, Mapoly0004s0060, Mapoly0056s0111, Mapoly0217s0004, Mapoly0061s0068, Mapoly0189s0003, Mapoly0005s0191, Mapoly0019s0155, Mapoly0016s0066, Mapoly0037s0136, Mapoly0055s0083, Mapoly0001s0204, Mapoly0003s0290, Mapoly0026s0065, Mapoly0098s0011, Mapoly0079s0065, Mapoly0001s0463, Mapoly0128s0013,
Mapoly0203s0013, Mapoly0099s0019, Mapoly4376s0001, Mapoly0015s0072, Mapoly0013s0167, Mapoly0094s0042, Mapoly0011s0023, Mapoly0099s0014, Mapoly0019s0048, Mapoly0003s0230, Mapoly0045s0140, Mapoly0014s0218, Mapoly0221s0002, Mapoly0015s0016, Mapoly0029s0090, Mapoly0025s0063, Mapoly0001s0113, Mapoly0008s0154, Mapoly0097s0026, Mapoly0112s0041, Mapoly0051s0058, Mapoly0037s0070, Mapoly0009s0165, Mapoly0097s0075, Mapoly0035s0046,
Mapoly0118s0015, Mapoly0113s0006, Mapoly0132s0047, Mapoly0001s0545, Mapoly0067s0081, Mapoly0037s0107, Mapoly0131s0022, Mapoly0002s0169, Mapoly0011s0033, Mapoly0039s0004, Mapoly0065s0048, Mapoly0033s0105, Mapoly0123s0011, Mapoly0011s0141, Mapoly0100s0007, Mapoly0122s0007, Mapoly0001s0314, Mapoly0088s0065, Mapoly0041s0078, Mapoly0022s0020, Mapoly0027s0156, Mapoly0119s0035, Mapoly0081s0017, Mapoly0079s0001, Mapoly0016s0059,
Mapoly0019s0129, Mapoly0111s0054, Mapoly0076s0055, Mapoly0053s0089, Mapoly0123s0037, Mapoly0116s0040, Mapoly0044s0090, Mapoly0043s0016, Mapoly0001s0396, Mapoly0006s0064, Mapoly0102s0045, Mapoly0136s0023, Mapoly0031s0155, Mapoly0062s0043, Mapoly0001s0037, Mapoly0010s0134, Mapoly0094s0043, Mapoly0057s0012, Mapoly0002s0097, Mapoly0080s0070, Mapoly0027s0018, Mapoly0027s0019, Mapoly0079s0017, Mapoly0118s0020, Mapoly0111s0007,
Mapoly0006s0228, Mapoly0096s0051, Mapoly0020s0073, Mapoly0030s0075, Mapoly0001s0535, Mapoly0111s0036, Mapoly0043s0048, Mapoly0118s0026, Mapoly0068s0104, Mapoly0073s0010, Mapoly0125s0045, Mapoly0120s0036, Mapoly0004s0232, Mapoly0058s0062, Mapoly0016s0107, Mapoly0013s0141, Mapoly0065s0059, Mapoly0002s0099, Mapoly0046s0074, Mapoly0093s0026, Mapoly0059s0084, Mapoly0075s0088, Mapoly0001s0465, Mapoly0003s0052, Mapoly0037s0068,
Mapoly0023s0071, Mapoly0099s0057, Mapoly0174s0022, Mapoly0024s0064, Mapoly0130s0022, Mapoly0037s0140, Mapoly0096s0058, Mapoly0042s0068, Mapoly0040s0028, Mapoly0030s0056, Mapoly0001s0509, Mapoly0026s0039, Mapoly0171s0025, Mapoly0036s0092, Mapoly0044s0079, Mapoly0095s0027, Mapoly0003s0148, Mapoly0111s0025, Mapoly0031s0159, Mapoly0006s0193, Mapoly0019s0128, Mapoly0133s0048, Mapoly0086s0032, Mapoly0029s0130, Mapoly0136s0007,
Mapoly0027s0148, Mapoly0003s0033, Mapoly0040s0096, Mapoly0006s0183, Mapoly0005s0057, Mapoly0228s0001, Mapoly0129s0046, Mapoly0136s0025, Mapoly0096s0070, Mapoly0068s0007, Mapoly0036s0141, Mapoly0125s0020, Mapoly0021s0140, Mapoly0105s0038, Mapoly0007s0072, Mapoly0013s0124, Mapoly0106s0051, Mapoly0015s0162, Mapoly0074s0075, Mapoly0004s0259, Mapoly0182s0011, Mapoly1353s0001, Mapoly0122s0035, Mapoly0022s0067, Mapoly0026s0090,
Mapoly0116s0047, Mapoly0096s0049, Mapoly0101s0012, Mapoly0039s0100, Mapoly0026s0098, Mapoly0095s0028, Mapoly0057s0035, Mapoly0072s0067, Mapoly0013s0081, Mapoly0036s0046, Mapoly0113s0059, Mapoly0054s0108, Mapoly0016s0189, Mapoly0033s0094, Mapoly0140s0014, Mapoly0086s0084, Mapoly0027s0029, Mapoly0048s0065, Mapoly0021s0094, Mapoly0043s0145, Mapoly0015s0197, Mapoly0092s0048, Mapoly0098s0010, Mapoly0113s0009, Mapoly0001s0378,
Mapoly0003s0194, Mapoly0061s0112, Mapoly0001s0410, Mapoly0041s0039, Mapoly0108s0052, Mapoly0001s0462, Mapoly0002s0313, Mapoly0015s0030, Mapoly0065s0096, Mapoly0046s0005, Mapoly0128s0014, Mapoly0023s0105, Mapoly0083s0056, Mapoly0036s0144, Mapoly0056s0051, Mapoly0058s0036, Mapoly0004s0160, Mapoly0041s0038, Mapoly0095s0052, Mapoly0073s0008, Mapoly0177s0011, Mapoly0057s0097, Mapoly0029s0021, Mapoly0054s0084, Mapoly0002s0014,
Mapoly0051s0037, Mapoly0053s0082, Mapoly0019s0162, Mapoly0121s0034, Mapoly0191s0012, Mapoly0002s0109, Mapoly0001s0184, Mapoly0034s0113, Mapoly0113s0027, Mapoly0014s0030, Mapoly0183s0021, Mapoly0652s0002, Mapoly0132s0006, Mapoly0040s0019, Mapoly0055s0091, Mapoly0010s0192, Mapoly0051s0013, Mapoly0003s0269, Mapoly0039s0005, Mapoly0056s0003, Mapoly0071s0023, Mapoly0026s0119, Mapoly0001s0532, Mapoly0010s0188, Mapoly0022s0135,
Mapoly0043s0102, Mapoly0082s0085, Mapoly0045s0051, Mapoly0009s0096, Mapoly0081s0028, Mapoly0004s0298, Mapoly0217s0006, Mapoly0014s0151, Mapoly0050s0122, Mapoly0129s0037, Mapoly0027s0120, Mapoly0165s0011, Mapoly0060s0075, Mapoly0001s0332, Mapoly0009s0099, Mapoly0099s0059, Mapoly0007s0245, Mapoly0049s0057, Mapoly0042s0013, Mapoly0022s0026, Mapoly0012s0167
